Organism: Emcibacter nanhaiensis. Proteins placed by automatic annotation (unreviewed entries).

Sub-pathway: UDP-N-acetyl-alpha-D-glucosamine from N-acetyl-alpha-D-glucosamine 1-phosphate
Step 1 of 1: UDP-N-acetylglucosamine diphosphorylase (EC 2.7.7.23); glucosamine-1-phosphate N-acetyltransferase (EC 2.3.1.157). Genes: glmU (FIV46_14370, A0A501PAB5)
  N-acetyl-alpha-D-glucosamine 1-phosphate + UTP + H(+) = UDP-N-acetyl-alpha-D-glucosamine + diphosphate [RHEA:13509]
  alpha-D-glucosamine 1-phosphate + acetyl-CoA = N-acetyl-alpha-D-glucosamine 1-phosphate + CoA + H(+) [RHEA:13725]

Pathway: UDP-N-acetyl-alpha-D-glucosamine biosynthesis (nucleotide-sugar biosynthesis) in Emcibacter nanhaiensis.
